Organism: Pseudoblastomonas halimionae. Proteins placed by automatic annotation (unreviewed entries).

Member: preQ1 synthase (EC 1.7.1.13). Genes: queF (GRI68_07930, A0A6I4U732)
  7-aminomethyl-7-carbaguanine + 2 NADP(+) = 7-cyano-7-carbaguanine + 2 NADPH + 3 H(+) [RHEA:13409]
Member: tRNA-guanosine(34) preQ1 transglycosylase (EC 2.4.2.29). Genes: tgt (GRI68_03580, A0A6I4U2T4)
  7-aminomethyl-7-carbaguanine + guanosine(34) in tRNA = 7-aminomethyl-7-carbaguanosine(34) in tRNA + guanine [RHEA:24104]
Member: S-adenosylmethionine:tRNA ribosyltransferase-isomerase (EC 2.4.99.17). Genes: queA (GRI68_05725, A0A6I4U5E6)
  7-aminomethyl-7-carbaguanosine(34) in tRNA + S-adenosyl-L-methionine = epoxyqueuosine(34) in tRNA + adenine + L-methionine + 2 H(+) [RHEA:32155]
Member: epoxyqueuosine reductase (EC 1.17.99.6). Genes: queG (GRI68_10765, A0A6I4U3Y6)
  epoxyqueuosine(34) in tRNA + AH2 = queuosine(34) in tRNA + A + H2O [RHEA:32159]

Pathway: tRNA-queuosine biosynthesis (trna modification) in Pseudoblastomonas halimionae.
